Pyridoxal 5'-phosphate salvage in Auraticoccus monumenti

Class: Cofactor metabolism. Proteins placed by automatic annotation (unreviewed entries).

Sub-pathway: pyridoxal 5'-phosphate from pyridoxine 5'-phosphate
Step 1 of 1: pyridoxal 5'-phosphate synthase (EC 1.4.3.5). Genes: pdxH (SAMN04489747_2004, A0A1G6YGU1)
  pyridoxine 5'-phosphate + O2 = pyridoxal 5'-phosphate + H2O2 [RHEA:15149]
  pyridoxamine 5'-phosphate + O2 + H2O = pyridoxal 5'-phosphate + H2O2 + NH4(+) [RHEA:15817]
